Carotenoid biosynthesis - Pseudooceanicola spongiae
KEGG pathway pshq00906
Organism: Pseudooceanicola spongiae (Prokaryotes > Bacteria > Alphaproteobacteria > Pseudooceanicola)
Projected from a reference pathway through KEGG orthologs, so not all of it need apply to this organism.
Class: Metabolism > Metabolism of terpenoids and polyketides

## Reactions
* Geranylgeranyl diphosphate => Prephytoene diphosphate. 2 Geranylgeranyl diphosphate <=> Diphosphate + Prephytoene diphosphate (R02065, EC 2.5.1.32). Catalysed by 15-cis-phytoene synthase: F3W81_02610.
* Prephytoene diphosphate => 15-cis-Phytoene. Prephytoene diphosphate <=> Diphosphate + 15-cis-Phytoene (R04218, EC 2.5.1.32). Catalysed by 15-cis-phytoene synthase: F3W81_02610.
* Prephytoene diphosphate => 15-cis-Phytoene. Prephytoene diphosphate <=> all-trans-Phytoene + Diphosphate (R07270, EC 2.5.1.32). Catalysed by 15-cis-phytoene synthase: F3W81_02610.
